Pathway: RNA polymerase - Flavobacterium azooxidireducens
KEGG pathway faz03020
Organism: Flavobacterium azooxidireducens (Prokaryotes > Bacteria > Bacteroidota > Flavobacterium)
Projected from a reference pathway through KEGG orthologs, so not all of it need apply to this organism.
Class: Genetic Information Processing > Transcription

## Genes
rpoB (M0M57_02330): DNA-directed RNA polymerase subunit beta [K03043; EC 2.7.7.6]
rpoC (M0M57_02325): DNA-directed RNA polymerase subunit beta' [K03046; EC 2.7.7.6]
M0M57_10015: DNA-directed RNA polymerase subunit alpha [K03040; EC 2.7.7.6]
